Glycine cleavage in Miniphocaeibacter halophilus AMB 01

Genome GCF_016458825.1 (Tissierellia); 5 of 5 orthologous groups present.

- GcvP1, Glycine cleavage system protein P (pyridoxal-binding), N-terminal domain (COG0403; EC 1.4.4.2): JFY71_RS11550 (WP_243660928.1, 450 aa)
  N(6)-[(R)-lipoyl]-L-lysyl-[glycine-cleavage complex H protein] + glycine + H(+) = N(6)-[(R)-S(8)-aminomethyldihydrolipoyl]-L-lysyl-[glycine-cleavage complex H protein] + CO2
- GcvP2, Glycine cleavage system protein P (pyridoxal-binding), C-terminal domain (COG1003; EC 1.4.4.2): JFY71_RS11545 (WP_275955183.1, 488 aa)
  N(6)-[(R)-lipoyl]-L-lysyl-[glycine-cleavage complex H protein] + glycine + H(+) = N(6)-[(R)-S(8)-aminomethyldihydrolipoyl]-L-lysyl-[glycine-cleavage complex H protein] + CO2
- GcvT, Glycine cleavage system protein T (aminomethyltransferase) (COG0404; EC 2.1.2.10): JFY71_RS11560 (WP_243660930.1, 362 aa)
  N(6)-[(R)-S(8)-aminomethyldihydrolipoyl]-L-lysyl-[protein] + (6S)-5,6,7,8-tetrahydrofolate = N(6)-[(R)-dihydrolipoyl]-L-lysyl-[protein] + (6R)-5,10-methylene-5,6,7,8-tetrahydrofolate + NH4(+)
- GcvH, Glycine cleavage system protein H (lipoate-binding) (COG0509): JFY71_RS11555 (WP_243660929.1, 126 aa)
- Lpd, Dihydrolipoyl dehydrogenase (COG1249; EC 1.8.1.4): JFY71_RS11540 (WP_243660927.1, 466 aa)
  N(6)-[(R)-dihydrolipoyl]-L-lysyl-[protein] + NAD(+) = N(6)-[(R)-lipoyl]-L-lysyl-[protein] + NADH + H(+)
